Organism: Escherichia coli (strain SE11)
Category: Metabolite Pathway / Metabolic
Propagated by homology from SMP0000810

Description:
L-alanine is an essential component of proteins and peptidoglycan. The latter also contains about three molecules of D-alanine for every L-alanine. Only about 10 percent of the total alanine synthesized flows into peptidoglycan.There are at least 3 ways to begin the biosynthesis of alanine. The first method for alanine biosynthesis begins with L-cysteine produced from L-cysteine biosynthesis pathway. L-cysteine reacts with an [L-cysteine desulfurase] L-cysteine persulfide through a cysteine desulfurase resulting in a release of [L-cysteine desulfurase] l-cysteine persulfide and L-alanine. The second method starts with pyruvic acid reacting with L-glutamic acid through a glutamate-pyruvate aminotransferase resulting in a oxoglutaric acid and L-alanine. The third method starts with L-glutamic acid interacting with Alpha-ketoisovaleric acid through a valine transaminase resulting in an oxoglutaric acid and L-valine. L-valine reacts with pyruvic acid through a valine-pyruvate aminotransferase resulting Alpha-ketoisovaleric acid and L-alanine. This first step of the pathway, which can be catalyzed by either of two racemases (biosynthetic or catabolic), also serves an essential role in biosynthesis because its product, D-alanine, is an essential component of cell wall peptidoglycan (murein). D-alanine is metabolized by an ATP driven D-alanine ligase A and B resulting in D-alanyl-D-alanine. This product is incorporated into the peptidoglycan biosynthesis. L-alanine is metabolized with alanine racemase, either catabolic or metabolic resulting in a D-alanine. This compound reacts with water and a quinone through a D-amino acid dehydrogenase resulting in Pyruvic acid, hydroquinone and ammonium, thus entering the central metabolism and thereby can serve as a total source of carbon and energy. The role of the dadX racemase is degradative and dadX racemase can be induced by alanine and is subject to catabolite repression.

Reactions among these elements:
1. L-Cysteine + an [L-cysteine desulfurase] L-cysteine persulfide => an [L-cysteine desulfurase] L-cysteine persulfide + L-Alanine; catalyst: cysteine desulfurase

Proteins:
D-alanine--D-alanine ligase B; D-alanine--D-alanine ligase A; Uncharacterized aminotransferase yfdZ; Uncharacterized aminotransferase yfbQ; Valine--pyruvate aminotransferase; Branched-chain-amino-acid aminotransferase; D-amino acid dehydrogenase small subunit; Cysteine desulfurase; Alanine racemase, catabolic; Alanine racemase, biosynthetic; Pyruvate dehydrogenase

Genes in the diagram:
ddlB, ddlA, yfdZ, yfbQ, avtA, ilvE, dadA, iscS, dadX, alr

Compounds and other labels in the diagram:
Adenosine diphosphate; Adenosine triphosphate; Ammonium; an [L-cysteine desulfurase] L-cysteine persulfide; D-Alanine; D-Alanyl-D-alanine; Hydroquinone; L-Alanine; L-Cysteine;  L-Glutamate; L-Glutamic acid; L-Valine; Oxoglutaric acid; Phosphate; Pyruvic acid; quinol; Quinone; Water; α-Ketoisovaleric acid

References:
PMID 3528126, PMID 1630901, PMID 9278503, PMID 1993184, PMID 16738553, PMID 9205837, PMID 2825136, PMID 6373721, PMID 8041620, PMID 3897211, PMID 392469, PMID 3550695, PMID 7906689, PMID 8905232, PMID 10781607

Pathway: L-Alanine Metabolism (SMP0509413)